A KEGG organism pathway
Organism: Methylacidiphilum infernorum (Prokaryotes > Bacteria > Verrucomicrobiota > Methylacidiphilum)
Derived from the reference map by orthology, which does not show that the pathway is active here.

Reaction sequence 1:
1) Nitrate <=> Nitrite. Nitrite + Acceptor + H2O <=> Nitrate + Reduced acceptor (R00798, EC 1.7.99.-). Catalysed by assimilatory nitrate reductase catalytic subunit: bisC (Minf_1094).
2) Nitrite => Ammonia. Ammonia + 3 NAD+ + 2 H2O <=> Nitrite + 3 NADH + 3 H+ (R00787, EC 1.7.1.4). Catalysed by nitrite reductase [NAD(P)H] small subunit: nirD (Minf_1092); nitrite reductase [NAD(P)H] large subunit: nirB (Minf_1093). Alternatively: Ammonia + 3 NADP+ + 2 H2O <=> Nitrite + 3 NADPH + 3 H+ (R00789, EC 1.7.1.4). Catalysed by nitrite reductase [NAD(P)H] small subunit: nirD; nitrite reductase [NAD(P)H] large subunit: nirB.

Reaction sequence 2 (genes listed for only part of it):
1) Nitrogen => Ammonia. 16 ATP + Nitrogen + 8 Reduced ferredoxin + 8 H+ + 16 H2O <=> 16 Orthophosphate + 16 ADP + 8 Oxidized ferredoxin + 2 Ammonia + Hydrogen (R05185, EC 1.18.6.1). Catalysed by nitrogenase molybdenum-iron protein alpha chain: nifD (Minf_1874); nitrogenase iron protein NifH: nifH (Minf_1876); nitrogenase molybdenum-iron protein beta chain: nifD (Minf_1873).
2) Ammonia => Hydroxylamine. Ammonia + Oxygen + Ubiquinol <=> Hydroxylamine + H2O + Ubiquinone (R00148, EC 1.14.99.39). Catalysed by methane/ammonia monooxygenase subunit B: pmoB (Minf_1506), pmoB (Minf_1509), pmoB (Minf_1589); methane/ammonia monooxygenase subunit C: pmoC (Minf_1500), pmoC (Minf_1508), pmoC (Minf_1511), pmoC (Minf_1591).
3) Hydroxylamine => Nitrite. Hydroxylamine + H2O + 4 Ferricytochrome c <=> Nitrite + 4 Ferrocytochrome c + 5 H+ (R10164, EC 1.7.2.6). Catalysed by hydroxylamine dehydrogenase: cccA (Minf_2434).
4) Nitrite => Nitric oxide. Nitric oxide + H2O + Ferricytochrome c <=> Nitrite + Ferrocytochrome c + H+ (R00783, EC 1.7.2.1). Catalysed by nitrite reductase (NO-forming): sufI (Minf_0929). Alternatively: Nitric oxide + H2O + Oxidized azurin <=> Nitrite + Reduced azurin + H+ (R00785, EC 1.7.2.1). Catalysed by nitrite reductase (NO-forming): sufI.
5) Nitric oxide => Nitrous oxide. 2 Nitric oxide + 2 Ferrocytochrome c + 2 H+ <=> Nitrous oxide + 2 Ferricytochrome c + H2O (R00294, EC 1.7.2.5). Catalysed by nitric oxide reductase subunit C: Minf_0041; nitric oxide reductase subunit B: norB (Minf_0042).
6) Nitrous oxide => Nitrogen. Reaction R02804. No gene is listed for this step.
7) From the product of step 4: Nitric oxide + Ammonia => Hydrazine. Reaction R09799. No gene is listed for this step.
8) Hydrazine => Nitrogen. Reaction R07174. No gene is listed for this step.

Further reactions:
  Ammonia => L-Glutamine. ATP + L-Glutamate + Ammonia <=> ADP + Orthophosphate + L-Glutamine (R00253, EC 6.3.1.2). Catalysed by glutamine synthetase: glnA (Minf_1203).
  L-Glutamine => L-Glutamate. 2 L-Glutamate + 2 Oxidized ferredoxin <=> L-Glutamine + 2-Oxoglutarate + 2 Reduced ferredoxin + 2 H+ (R00021, EC 1.4.7.1). Catalysed by glutamate synthase (ferredoxin): gltB (Minf_2281).
  L-Glutamate <=> Ammonia. L-Glutamate + NAD+ + H2O <=> 2-Oxoglutarate + Ammonia + NADH + H+ (R00243, EC 1.4.1.3). Catalysed by glutamate dehydrogenase (NAD(P)+): gdhA (Minf_1762).
  L-Glutamate <=> Ammonia. L-Glutamate + NADP+ + H2O <=> 2-Oxoglutarate + Ammonia + NADPH + H+ (R00248, EC 1.4.1.3). Catalysed by glutamate dehydrogenase (NAD(P)+): gdhA.
  CO2 => HCO3-. HCO3- + H+ <=> CO2 + H2O (R10092, EC 4.2.1.1). Catalysed by carbonic anhydrase: cynT (Minf_2369).
  HCO3- + Cyanate => Carbamate. Cyanate + H+ + HCO3- <=> CO2 + Carbamate (R03546, EC 4.2.1.104). Catalysed by cyanate lyase: cynS (Minf_0636).

Other genes on the map:
  narK (Minf_1091): Nitrate/nitrite transporter [K02575]

The pathway described above: Nitrogen metabolism - Methylacidiphilum infernorum
KEGG pathway min00910
Class: Metabolism > Energy metabolism

Modules complete in this genome:
  Assimilatory nitrate reduction, nitrate => ammonia (M00531)
  Nitrogen fixation, nitrogen => ammonia (M00175)
